TCA cycle, glyoxylate bypass in Grimontia hollisae FDAARGOS 111

Genome GCF_001558255.2 (Gammaproteobacteria); 2 of 2 orthologous groups present.

- AceA, Isocitrate lyase (COG2224; EC 4.1.3.1): AL542_RS13090 (WP_005503780.1, 434 aa)
  D-threo-isocitrate = glyoxylate + succinate
- AceB, Malate synthase (COG2225; EC 2.3.3.9): AL542_RS13085 (WP_005503781.1, 535 aa)
  glyoxylate + acetyl-CoA + H2O = (S)-malate + CoA + H(+)
